Biosynthesis of various plant secondary metabolites - Weissella cibaria
KEGG pathway wcb00999
Organism: Weissella cibaria (Prokaryotes > Bacteria > Bacilli > Weissella)
Projected from a reference pathway through KEGG orthologs, so not all of it need apply to this organism.
Class: Metabolism > Biosynthesis of other secondary metabolites

Reactions
L-Methionine => S-Adenosyl-L-methionine. Orthophosphate + Diphosphate + S-Adenosyl-L-methionine <=> ATP + L-Methionine + H2O (R00177, EC 2.5.1.6). Catalysed by S-adenosylmethionine synthetase: AO080_00930.
cis-beta-D-Glucosyl-2-hydroxycinnamate => cis-2-Hydroxycinnamate. cis-beta-D-Glucosyl-2-hydroxycinnamate + H2O <=> cis-2-Hydroxycinnamate + D-Glucose (R04998, EC 3.2.1.21). Catalysed by beta-glucosidase: AO080_00910.
